S-adenosyl-L-methionine biosynthesis in Pedobacter kyungheensis

Class: Amino-acid biosynthesis. Proteins placed by automatic annotation (unreviewed entries).

Sub-pathway: S-adenosyl-L-methionine from L-methionine
Step 1 of 1: methionine adenosyltransferase (EC 2.5.1.6). Genes: metK (OC25_13925, A0A0C1FN49)
  L-methionine + ATP + H2O = S-adenosyl-L-methionine + phosphate + diphosphate [RHEA:21080]
